Organism: Gelidibacter maritimus. Proteins placed by automatic annotation (unreviewed entries).

Sub-pathway: glutaryl-CoA from L-lysine
Step 6 of 6: dihydrolipoyllysine-residue succinyltransferase (EC 2.3.1.61). Genes: odhB (H3Z82_03025, A0A7W2R2K7)
  N(6)-[(R)-dihydrolipoyl]-L-lysyl-[protein] + succinyl-CoA = N(6)-[(R)-S(8)-succinyldihydrolipoyl]-L-lysyl-[protein] + CoA [RHEA:15213]

Pathway: L-lysine degradation via saccharopine pathway (amino-acid degradation) in Gelidibacter maritimus.
